Organism: Durio zibethinus
Source: MapMan bin assignment (PLAZA 5.0)

SNAP25-group component (5):
Duzib084G0310, Duzib068G1303, Duzib248G0363, Duzib268G0259, Duzib205G1803

MapMan bin: Vesicle trafficking > post-Golgi trafficking > target membrane fusion > membrane fusion complexes > Qbc-type SNARE components
Identifier: 22.3.5.1.3
Parent bin: Vesicle trafficking > post-Golgi trafficking > target membrane fusion > membrane fusion complexes
Child terms with annotated genes: Vesicle trafficking > post-Golgi trafficking > target membrane fusion > membrane fusion complexes > Qbc-type SNARE components > SNAP25-group component (5)
